Glycosylphosphatidylinositol-anchor biosynthesis in Coniophora puteana RWD-64-598 SS2

Class: Glycolipid biosynthesis. Proteins placed by automatic annotation (unreviewed entries).

Other members. Genes: CONPUDRAFT_140612 (R7SEX2), CONPUDRAFT_169781 (A0A5M3M6V0), CONPUDRAFT_128657 (A0A5M3MEQ8), CONPUDRAFT_128040 (A0A5M3MHK2), CONPUDRAFT_167417 (A0A5M3MIC0), CONPUDRAFT_108689 (A0A5M3MJC3), CONPUDRAFT_106163 (A0A5M3MKI3), CONPUDRAFT_144940 (A0A5M3MM77), CONPUDRAFT_136088 (A0A5M3MUZ4), CONPUDRAFT_120783 (A0A5M3MVD4), CONPUDRAFT_117578 (A0A5M3N2G4), CONPUDRAFT_115305 (A0A5M3N602)
